A KEGG organism pathway
Organism: Microbacterium triticisoli (Prokaryotes > Bacteria > Actinomycetota > Microbacterium)
Genes are placed on KEGG's reference pathway by orthology. The organism may not use every step.
Only part of this genome's gene assignments is listed here.

## Interactions and regulation (reference wiring, genes placed by orthology)
* Vancomycin is linked to OED01_14805 [vanSAc] (relation type not given).

## Genes
* OED01_09925: UDP-N-acetylmuramoyl-tripeptide--D-alanyl-D-alanine ligase [K01929; EC 6.3.2.10]
* OED01_14805: HAMP domain-containing histidine kinase [K18351; EC 2.7.13.3]

The pathway described above: Vancomycin resistance - Microbacterium triticisoli
KEGG pathway mimz01502
Class: Human Diseases > Drug resistance: antimicrobial

Vancomycin (VCM) is a glycopeptide antibiotic agent that inhibits the synthesis of peptidolgycan in the production of bacterial cell walls. It is active in most Gram-positive bacteria and acts by binding to the D-Ala-D-Ala C-terminus of pentapeptide, thus blocking the addition of subunits to the peptidoglycan backbone. The resistance to VCM was first described among enterococci in the late 1980s in Europe. Subsequently, vancomycin-resistant enteococci (VRE) have been observed in many countries. The genes encoding resistance are carried on plasmids that can tranfer themselves from cell to cell and on tranponsons that can jump from plamids to the chromosome. Up to now, at least six resistance operon types are characterized, namely VanA, VanB, VanC, VanD, VanE and VanG. The VanA and VanB operons are detected on plasmids or in the chromosome, whereas the rest are found in the chromosome. In addition, Streptomyces, which is non-pathogenic, non-glycopeptide-producing actinomycete, also shows high-level resistance to VCM. In Streptomyces, novel genes (vanK and vanJ) are characterized with no counterparts found in the resistance clusters of pathogenic bacteria. The expression of vancomycin resistance pathway is induced by the VanS-VanR two component system, and D-Ala-D-Lac or D-Ala-D-Ser dipsipeptides are formed in place of D-Ala-D-Ala dipeptide. Thus, VCM cannot bind to pentadepsipeptide[D-Lac] or pentadepsipeptide[D-Ser]. The D-Ala-D-Lac variation shows high levels of resistance to VCM, especially in VanA type, wheras the D-Ala-D-Ser variation shows low levels of resistance. The modified pepidoglycan can interact with cross-linking enzymes (PBPs), thus cell wall is successfully formed.
